Organism: Durio zibethinus
Source: MapMan bin assignment (PLAZA 5.0)

Component OST1 (3):
Duzib093G0154, Duzib106G0610, Duzib116G0554

Component OST2 (2):
Duzib084G0048 Duzib205G0471

Component OST3/6 (2):
Duzib160G0429, Duzib192G0935

Component OST4 (4):
Duzib106G0684, Duzib106G1537, Duzib128G1377, Duzib114G0949

Component DGL1 (5):
Duzib052G0942, Duzib132G0298, Duzib147G0490, Duzib251G0751, Duzib264G0072

Component HAP6 (3):
Duzib133G1085, Duzib211G0290, Duzib138G1036

Component STT3 (4):
Duzib187G1737, Duzib150G0398, Duzib168G2362, Duzib128G1993

MapMan bin: Protein modification > glycosylation > N-linked glycosylation > oligosaccharyl transferase (OST) complex
Identifier: 18.1.1.5
Parent bin: Protein modification > glycosylation > N-linked glycosylation
Child terms with annotated genes: Protein modification > glycosylation > N-linked glycosylation > oligosaccharyl transferase (OST) complex > component OST1 (3); Protein modification > glycosylation > N-linked glycosylation > oligosaccharyl transferase (OST) complex > component OST2 (2); Protein modification > glycosylation > N-linked glycosylation > oligosaccharyl transferase (OST) complex > component OST3/6 (2); Protein modification > glycosylation > N-linked glycosylation > oligosaccharyl transferase (OST) complex > component OST4 (4); Protein modification > glycosylation > N-linked glycosylation > oligosaccharyl transferase (OST) complex > component DGL1 (5); Protein modification > glycosylation > N-linked glycosylation > oligosaccharyl transferase (OST) complex > component HAP6 (3); Protein modification > glycosylation > N-linked glycosylation > oligosaccharyl transferase (OST) complex > component STT3 (4)
